Pathway: Selenocompound metabolism - Micrococcus terreus
KEGG pathway mteu00450
Organism: Micrococcus terreus (Prokaryotes > Bacteria > Actinomycetota > Micrococcus)
Derived from the reference map by orthology, which does not show that the pathway is active here.
Class: Metabolism > Metabolism of other amino acids

## Reactions
  L-Selenocysteine => L-Selenocystathionine. O-Phosphorylhomoserine + L-Selenocysteine <=> L-Selenocystathionine + Orthophosphate (R04944, EC 2.5.1.48). Catalysed by cystathionine gamma-synthase: R3I42_12435, R3I42_13505, R3I42_07780.
  L-Selenocystathionine => Selenohomocysteine. L-Selenocystathionine + H2O <=> Selenohomocysteine + Ammonia + Pyruvate (R04941, EC 4.4.1.13). Catalysed by cysteine-S-conjugate beta-lyase: R3I42_04060.
  Selenohomocysteine => L-Selenomethionine. Selenohomocysteine + 5-Methyltetrahydropteroyltri-L-glutamate <=> L-Selenomethionine + Tetrahydropteroyltri-L-glutamate (R09365, EC 2.1.1.14). Catalysed by 5-methyltetrahydropteroyltriglutamate--homocysteine methyltransferase: R3I42_12445.
  L-Selenomethionine => Selenomethionyl-tRNA(Met). ATP + L-Selenomethionine + tRNA(Met) <=> AMP + Diphosphate + Selenomethionyl-tRNA(Met) (R04773, EC 6.1.1.10). Catalysed by methionyl-tRNA synthetase: metG (R3I42_02160).
  L-Selenocysteine => L-Selenocystathionine. O-Succinyl-L-homoserine + L-Selenocysteine <=> L-Selenocystathionine + Succinate (R04946, EC 2.5.1.48). Catalysed by cystathionine gamma-synthase: R3I42_12435, R3I42_13505, R3I42_07780.
  Selenite => Hydrogen selenide. Hydrogen selenide + 3 NADP+ + 3 H2O <=> Selenite + 3 NADPH + 5 H+ (R03596, EC 1.8.1.9). Catalysed by thioredoxin reductase (NADPH): trxB (R3I42_11070), trxB (R3I42_04110).
  Methylselenic acid => Methaneselenol. 2 NADPH + 2 H+ + Methylselenic acid <=> 2 NADP+ + 2 H2O + Methaneselenol (R09372, EC 1.8.1.9). Catalysed by thioredoxin reductase (NADPH): trxB.
